Redox homeostasis > thiol-based redox regulation > thioredoxin reductase activities > ferredoxin-dependent thioredoxin reductase (FTR) complex > subunit alpha
Arabidopsis thaliana, MapMan bin assignment (PLAZA 5.0)

Identifier: 10.4.1.2.1
Parent bin: Redox homeostasis > thiol-based redox regulation > thioredoxin reductase activities > ferredoxin-dependent thioredoxin reductase (FTR) complex

Genes assigned to this bin (2):
- FTRA1 (ferredoxin/thioredoxin reductase subunit A (variable subunit) 1)
- FTRA2 (ferredoxin/thioredoxin reductase subunit A (variable subunit) 2)
